Cell division > DNA replication > organelle machinery > RNA primer removal
Oryza sativa Japonica Group, MapMan bin assignment (MapMan store resource 541)

Identifier: 13.1.6.6
Parent bin: Cell division > DNA replication > organelle machinery
Child terms with annotated genes: Cell division > DNA replication > organelle machinery > RNA primer removal > plastidial RNA exonuclease (1); Cell division > DNA replication > organelle machinery > RNA primer removal > mitochondrial RNA exonuclease (1)

Cell division > DNA replication > organelle machinery > RNA primer removal > plastidial RNA exonuclease (1):
LOC4324772

Cell division > DNA replication > organelle machinery > RNA primer removal > mitochondrial RNA exonuclease (1):
- LOC4332131 (uncharacterized LOC4332131)
